AA109G00007 targets
Aethionema arabicum, PlantRegMap

Method: promoter scan with the factor's binding motif, no further support

Genes with the motif in their promoter (63):
AA105G00021, AA10G00049, AA10G00312, AA123G00169, AA125G00013, AA136G00003, AA13G00144, AA1628G00001, AA168G00030, AA18G00038, AA18G00039, AA18G00111, AA205G00001, AA21G00332, AA21G00434, AA223G00003, AA224G00007, AA23G00044, AA26G00004, AA26G00170, AA26G00224, AA26G00225, AA29G00134, AA302G00003, AA318G00002,
AA31G00003, AA31G00727, AA32G00174, AA32G00507, AA32G00668, AA32G00795, AA32G00930, AA33G00226, AA36G00021, AA375G00006, AA37G00076, AA37G00077, AA37G00078, AA37G00079, AA37G00156, AA37G00160, AA39G00249, AA40G00336, AA44G00026, AA44G00244, AA45G00008, AA49G00037, AA53G00387, AA53G00683, AA53G00829,
AA53G01046, AA53G01089, AA55G00031, AA57G00001, AA59G00005, AA5G00017, AA60G00135, AA61G00211, AA62G00052, AA65G00115, AA65G00147, AA65G00150, AA95G00001
